One subsystem of Chlorella Ohadii GEM (fayazsoleymani/c_ohadii_GEM), a genome-scale metabolic model of Chlorella ohadii: 1622 reactions and 84 genes (part 2 of 7).
The model file names no subsystems; reactions are grouped by the subsystem or pathway that their identifiers have in BiGG, VMH, KEGG or MetaCyc, so a group may be only a fragment of its pathway.

236. tRXN_BETAINE_cy_en
   BET [cytoplasm] -> BET [endoplasmicReticulum] Closed in the default model.

237. tRXN_C05764_ch_mi
   hexadecanoyl-acp [chloroplast] -> hexadecanoyl-acp [mitochondrion] Closed in the default model.

238. tRXN_CARBON-DIOXIDE_cy_en
   CO2 [cytoplasm] -> CO2 [endoplasmicReticulum] Closed in the default model.

239. tRXN_DGDGp-34_4_4_ch_cy
   [GL0501] DGDG(18:3(9Z,12Z,15Z)/16:1(7Z)), prokaryotic [chloroplast] -> [GL0501] DGDG(18:3(9Z,12Z,15Z)/16:1(7Z)), prokaryotic [cytoplasm] Closed in the default model.

240. tRXN_MGDGp-34_5_1_ch_cy
   [GL0501] MGDG(18:2(9Z,12Z)/16:3(4Z,7Z,10Z)), prokaryotic [chloroplast] -> [GL0501] MGDG(18:2(9Z,12Z)/16:3(4Z,7Z,10Z)), prokaryotic [cytoplasm] Closed in the default model.

241. tRXN_MGDGp-34_7_ch_cy
   [GL0501] MGDG(18:3(9Z,12Z,15Z)/16:4(4Z,7Z,10Z,13Z)), prokaryotic [chloroplast] -> [GL0501] MGDG(18:3(9Z,12Z,15Z)/16:4(4Z,7Z,10Z,13Z)), prokaryotic [cytoplasm] Closed in the default model.

242. tRXN_PA-32_0_ch_mi
   [GP1001] PA(16:0/16:0), prokaryotic [chloroplast] -> PA-32_0 [mitochondrion] Closed in the default model.

243. tRXN_PAp-34_1_ch_mi
   [GP1001] PA(18:1(9Z)/16:0), prokaryotic [chloroplast] -> PAp-34_1 [mitochondrion] Closed in the default model.

244. tRXN_PGpl-34_4_ch_cy
   [GP0401] PG(18:3(9Z,12Z,15Z)/16:1(3E)), prokaryotic [chloroplast] -> [GP0401] PG(18:3(9Z,12Z,15Z)/16:1(3E)), prokaryotic [cytoplasm] Closed in the default model.

245. tRXN_SQDGp-34_3_ch_cy
   [GL0501] SQDG(18:3(9Z,12Z,15Z)/16:0), prokaryotic [chloroplast] -> [GL0501] SQDG(18:3(9Z,12Z,15Z)/16:0), prokaryotic [cytoplasm] Closed in the default model.

246. tRXN_WATER_cy_th
   H2O [cytoplasm] -> H2O [thylakoidPlastid] Closed in the default model.

247. tRXN_WATER_mi_en
   H2O [mitochondrion] -> H2O [endoplasmicReticulum] Closed in the default model.

248. tRXN_SER_mi_th
   L-serine [mitochondrion] -> L-Serine [thylakoidPlastid] Closed in the default model.

249. serine-glyoxylate aminotransferase
   glyoxylate [thylakoidPlastid] + L-Serine [thylakoidPlastid] -> pmet_SERINE--GLYOXYLATE-AMINOTRANSFERASE-RXN [0]
   Genes: KAI7845829.1 and KAI7845835.1 Closed in the default model.

250. SERINE--GLYOXYLATE-AMINOTRANSFERASE-RXNNo1
   5.86548e-06 prot_KAI7845829.1 [0] + pmet_SERINE--GLYOXYLATE-AMINOTRANSFERASE-RXN [0] -> Glycine [thylakoidPlastid] + Hydroxypyruvate [thylakoidPlastid]

251. tRXN_OH-PYR_th_mi
   Hydroxypyruvate [thylakoidPlastid] -> Hydroxypyruvate [mitochondrion] Closed in the default model.

252. SERINE--GLYOXYLATE-AMINOTRANSFERASE-RXNNo2
   2.24011e-05 prot_KAI7845835.1 [0] + pmet_SERINE--GLYOXYLATE-AMINOTRANSFERASE-RXN [0] -> Glycine [thylakoidPlastid] + Hydroxypyruvate [thylakoidPlastid]

253. tRXN_PROTON_th_ch
   H+ [thylakoidPlastid] -> H+ [chloroplast] Closed in the default model.

254. tRXN_2-KETOGLUTARATE_th_cy
   2-oxoglutarate [thylakoidPlastid] -> 2-oxoglutarate [cytoplasm] Closed in the default model.

255. [histone H3]-N6,N6,N6-trimethyl-L-lysine-9 demethylase, EC 1.14.11.66
   2 2-oxoglutarate [cytoplasm] + Histone-H3-K9m3 [cytoplasm] + 2 oxygen [cytoplasm] + 2.16801e-05 prot_KAI7844455.1 [0] -> 2 CO2 [cytoplasm] + 2 formaldehyde [cytoplasm] + Histone-H3-K9m1 [cytoplasm] + 2 succinate [cytoplasm]
   Genes: KAI7836713.1 or KAI7841865.1

256. [histone H3]-N6,N6-dimethyl-L-lysine-36 demethylase, EC 1.14.11.27
   2 2-oxoglutarate [cytoplasm] + Histone-H3-K36m2 [cytoplasm] + 2 oxygen [cytoplasm] + 2.92544e-05 prot_KAI7845312.1 [0] -> 2 CO2 [cytoplasm] + 2 formaldehyde [cytoplasm] + Histone-H3-K36 [cytoplasm] + 2 succinate [cytoplasm]
   Genes: KAI7842184.1

257. tRXN_PYRUVATE_th_ch
   Pyruvate [thylakoidPlastid] -> pyruvate [chloroplast] Closed in the default model.

258. tRXN_SO3_mi_cy
   sulfite [mitochondrion] -> sulfite [cytoplasm] Closed in the default model.

259. tRXN_AMMONIUM_th_ex
   ammonium [thylakoidPlastid] -> ammonium [extracellular] Closed in the default model.

260. tRXN_2-KETO-ISOVALERATE_ch_cy
   3-methyl-2-oxobutanoate [chloroplast] -> 3-methyl-2-oxobutanoate [cytoplasm] Closed in the default model.

261. tRXN_THREO-DS-ISO-CITRATE_cy_mi
   THREO-DS-ISO-CITRATE [cytoplasm] -> D-threo-isocitrate [mitochondrion] Closed in the default model.

262. tRXN_CHLOROPHYLLIDE-A_en_th
   chlorophyllide a [endoplasmicReticulum] -> chlorophyllide a [thylakoidPlastid] Closed in the default model.

263. tRXN_BETAINE_ALDEHYDE_en_cy
   Betaine aldehyde [endoplasmicReticulum] -> Betaine aldehyde [cytoplasm] Closed in the default model.

264. tRXN_UDP_ch_cy
   UDP [chloroplast] -> UDP [cytoplasm] Closed in the default model.

265. tRXN_DGp-32_0_mi_cy
   DGp-32_0 [mitochondrion] -> [GL0201] DG(16:0/16:0), prokaryotic [cytoplasm] Closed in the default model.

266. tRXN_DGp-34_1_mi_cy
   DGp-34_1 [mitochondrion] -> [GL0201] DG(18:1(9Z)/16:0), prokaryotic [cytoplasm] Closed in the default model.

267. p-Cumic alcohol:NADP+ oxidoreductase_endoplasmicReticulum
   H2O [endoplasmicReticulum] + NADP+ [endoplasmicReticulum] + Betaine aldehyde [endoplasmicReticulum] -> pmet_R02566 [0]
   Genes: KAI7838277.1 or KAI7837126.1 or KAI7843680.1 Closed in the default model.

268. sinapaldehyde:NAD(P)+ oxidoreductase
   NADP+ [cytoplasm] + sinapaldehyde [cytoplasm] + H2O [cytoplasm] -> pmet_RXN-8014 [0]
   Genes: KAI7838277.1 or KAI7843054.1 or KAI7845087.1 Closed in the default model.

269. RXN-8014No1
   1.53659e-05 prot_KAI7845087.1 [0] + pmet_RXN-8014 [0] -> NADPH [cytoplasm] + sinapate [cytoplasm] + 2 H+ [cytoplasm]

270. RXN-8014No2
   5.13238e-05 prot_KAI7843054.1 [0] + pmet_RXN-8014 [0] -> NADPH [cytoplasm] + sinapate [cytoplasm] + 2 H+ [cytoplasm]

271. RXN-8014No3
   2.35854e-05 prot_KAI7838277.1 [0] + pmet_RXN-8014 [0] -> NADPH [cytoplasm] + sinapate [cytoplasm] + 2 H+ [cytoplasm]

272. tRXN_4-AMINO-BUTYRALDEHYDE_en_cy
   4-Aminobutanal [endoplasmicReticulum] -> 4-aminobutanal [cytoplasm] Closed in the default model.

273. tRXN_DG-36_1_2_en_cy
   [GL0201] DG(18:0/18:1(9Z)) [endoplasmicReticulum] -> [GL0201] DG(18:0/18:1(9Z)) [cytoplasm] Closed in the default model.

274. tRXN_DGp-34_0_ch_cy
   [GL0201] DG(18:0/16:0), prokaryotic [chloroplast] -> [GL0201] DG(18:0/16:0), prokaryotic [cytoplasm] Closed in the default model.

275. tRXN_FERULOYL-COA_cy_en
   feruloyl-CoA [cytoplasm] -> Feruloyl-CoA [endoplasmicReticulum] Closed in the default model.

276. tRXN_L-ASPARTATE_cy_ch
   L-aspartate [cytoplasm] -> L-aspartate [chloroplast] Closed in the default model.

277. tRXN_L-BETA-ASPARTYL-P_cy_mi
   L-BETA-ASPARTYL-P [cytoplasm] -> L-aspartyl-4-phosphate [mitochondrion] Closed in the default model.

278. tRXN_LPAp-C18_0_ch_cy
   [GP1005] LPA(18:0/0:0), prokaryotic [chloroplast] -> [GP1005] LPA(18:0/0:0), prokaryotic [cytoplasm] Closed in the default model.

279. tRXN_MALONYL-ACP_cy_mi
   Malonyl-[acyl-carrier protein] [cytoplasm] -> Malonyl-[acyl-carrier protein] [mitochondrion] Closed in the default model.

280. tRXN_Oleoyl-ACPs_cy_ch
   Oleoyl-ACPs [cytoplasm] -> Oleoyl-ACPs [chloroplast] Closed in the default model.

281. tRXN_PA-36_1_en_cy
   [GP1001] PA(18:0/18:1(9Z)) [endoplasmicReticulum] -> [GP1001] PA(18:0/18:1(9Z)) [cytoplasm] Closed in the default model.

282. tRXN_PAp-34_0_ch_cy
   [GP1001] PA(16:0/18:0), prokaryotic [chloroplast] -> [GP1001] PA(16:0/18:0), prokaryotic [cytoplasm] Closed in the default model.

283. tRXN_PE-36_3_1_en_cy
   [GP0201] PE(18:0/18:3(5Z,9Z,12Z)) [endoplasmicReticulum] -> [GP0201] PE(18:0/18:3(5Z,9Z,12Z)) [cytoplasm] Closed in the default model.

284. tRXN_PE-36_4_en_cy
   [GP0201] PE(18:0/18:4(5Z,9Z,12Z,15Z)) [endoplasmicReticulum] -> [GP0201] PE(18:0/18:4(5Z,9Z,12Z,15Z)) [cytoplasm] Closed in the default model.

285. tRXN_SQDGp-34_1_ch_cy
   [GL0501] SQDG(18:1(9Z)/16:0), prokaryotic [chloroplast] -> [GL0501] SQDG(18:1(9Z)/16:0), prokaryotic [cytoplasm] Closed in the default model.

286. tRXN_WATER_ch_en
   H2O [chloroplast] -> H2O [endoplasmicReticulum] Closed in the default model.

287. tRXN_WATER_ch_mi
   H2O [chloroplast] -> H2O [mitochondrion] Closed in the default model.

288. tRXN_PROTON_en_th
   H+ [endoplasmicReticulum] -> H+ [thylakoidPlastid] Closed in the default model.

289. tRXN_WATER_th_mi
   H2O [thylakoidPlastid] -> H2O [mitochondrion] Closed in the default model.

290. tRXN_NADPH_en_ch
   NADPH [endoplasmicReticulum] -> NADPH [chloroplast] Closed in the default model.

291. tRXN_NADP_ch_en
   NADP+ [chloroplast] -> NADP+ [endoplasmicReticulum] Closed in the default model.

292. tRXN_CARBON-DIOXIDE_th_ex
   CO2 [thylakoidPlastid] -> CO2 [extracellular] Closed in the default model.

293. tRXN_AMMONIUM_ch_mi
   ammonium [chloroplast] -> ammonium [mitochondrion] Closed in the default model.

294. tRXN_2-KETOGLUTARATE_ch_cy
   2-oxoglutarate [chloroplast] -> 2-oxoglutarate [cytoplasm] Closed in the default model.

295. tRXN_Oxidized-ferredoxins_en_cy
   Oxidized-ferredoxins [endoplasmicReticulum] -> Oxidized-ferredoxins [cytoplasm] Closed in the default model.

296. tRXN_OXYGEN-MOLECULE_ex_cy
   oxygen [extracellular] -> oxygen [cytoplasm] Closed in the default model.

297. tRXN_OXYGEN-MOLECULE_ex_th
   oxygen [extracellular] -> oxygen [thylakoidPlastid] Closed in the default model.

298. tRXN_CPD-8077_en_cy
   1-(9Z-octadecenoyl)-2-(7Z,10Z-hexadecadienoyl)-3-O-beta-D-galactosyl-sn-glycerol [endoplasmicReticulum] -> [GL0501] MGDG(18:1(9Z)/16:2(7Z,10Z)), prokaryotic [cytoplasm] Closed in the default model.

299. RXN-8042No1
   2.37943e-05 prot_KAI7837615.1 [0] + pmet_RXN-8042 [0] -> all-trans-lycopene [cytoplasm]

300. tRXN_CPD1F-114_cy_ch
   all-trans-lycopene [cytoplasm] -> all-trans-lycopene [chloroplast]

301. RXN-8042No2
   3.09886e-05 prot_KAI7837008.1 [0] + pmet_RXN-8042 [0] -> all-trans-lycopene [cytoplasm]

302. GPH-RXNNo1
   6.38258e-05 prot_KAI7844167.1 [0] + pmet_GPH-RXN [0] -> glycolate [chloroplast] + phosphate [chloroplast]

303. GPH-RXNNo2
   6.77412e-05 prot_KAI7841124.1 [0] + pmet_GPH-RXN [0] -> glycolate [chloroplast] + phosphate [chloroplast]

304. PYRUVATE-CARBOXYLASE-RXNNo1
   3.76883e-05 prot_KAI7839093.1 [0] + pmet_PYRUVATE-CARBOXYLASE-RXN [0] -> ADP [mitochondrion] + oxaloacetate [mitochondrion] + H+ [mitochondrion] + phosphate [mitochondrion]

305. PYRUVATE-CARBOXYLASE-RXNNo2
   1.87689e-05 prot_KAI7839092.1 [0] + pmet_PYRUVATE-CARBOXYLASE-RXN [0] -> ADP [mitochondrion] + oxaloacetate [mitochondrion] + H+ [mitochondrion] + phosphate [mitochondrion]

306. 1.1.1.283-RXNNo1
   1.4292e-05 prot_KAI7840058.1 [0] + pmet_1.1.1.283-RXN [0] -> (S)-lactaldehyde [cytoplasm] + NADP+ [cytoplasm]

307. 1.1.1.283-RXNNo2
   5.34693e-05 prot_KAI7842709.1 [0] + pmet_1.1.1.283-RXN [0] -> (S)-lactaldehyde [cytoplasm] + NADP+ [cytoplasm]

308. 1.1.1.283-RXNNo3
   1.46499e-05 prot_KAI7839602.1 [0] + pmet_1.1.1.283-RXN [0] -> (S)-lactaldehyde [cytoplasm] + NADP+ [cytoplasm]

309. MALSYN-RXNNo1
   4.98928e-05 prot_KAI7843968.1 [0] + pmet_MALSYN-RXN [0] -> CoA [cytoplasm] + (S)-malate [cytoplasm] + H+ [cytoplasm]

310. MALSYN-RXNNo2
   2.80034e-05 prot_KAI7842679.1 [0] + pmet_MALSYN-RXN [0] -> CoA [cytoplasm] + (S)-malate [cytoplasm] + H+ [cytoplasm]

311. MALSYN-RXNNo3
   4.50859e-06 prot_KAI7842680.1 [0] + pmet_MALSYN-RXN [0] -> CoA [cytoplasm] + (S)-malate [cytoplasm] + H+ [cytoplasm]

312. MALSYN-RXNNo4
   2.43181e-05 prot_KAI7843294.1 [0] + pmet_MALSYN-RXN [0] -> CoA [cytoplasm] + (S)-malate [cytoplasm] + H+ [cytoplasm]

313. MALSYN-RXNNo5
   2.81779e-05 prot_KAI7843295.1 [0] + pmet_MALSYN-RXN [0] -> CoA [cytoplasm] + (S)-malate [cytoplasm] + H+ [cytoplasm]

314. ADENOSYLHOMOCYSTEINASE-RXNNo1
   7.56896e-05 prot_KAI7845805.1 [0] + pmet_ADENOSYLHOMOCYSTEINASE-RXN [0] -> adenosine [cytoplasm] + L-homocysteine [cytoplasm]

315. ADENOSYLHOMOCYSTEINASE-RXNNo2
   5.4549e-05 prot_KAI7845806.1 [0] + pmet_ADENOSYLHOMOCYSTEINASE-RXN [0] -> adenosine [cytoplasm] + L-homocysteine [cytoplasm]

316. GCVMULTI-RXN_bNo1
   1.44866e-05 prot_KAI7835395.1 [0] + pmet_GCVMULTI-RXN [boundary] ->

317. GCVMULTI-RXN_bNo2
   3.93215e-05 prot_KAI7846106.1 [0] + pmet_GCVMULTI-RXN [boundary] ->

318. GCVMULTI-RXN_bNo3
   5.37965e-05 prot_KAI7843212.1 [0] + pmet_GCVMULTI-RXN [boundary] ->

319. GCVMULTI-RXN_bNo4
   5.02113e-05 prot_KAI7843213.1 [0] + pmet_GCVMULTI-RXN [boundary] ->

320. ACETYLPUTRESCINE-DEACETYLASE-RXNNo1
   4.17337e-05 prot_KAI7841178.1 [0] + pmet_ACETYLPUTRESCINE-DEACETYLASE-RXN [0] -> acetate [cytoplasm] + putrescine [cytoplasm]

321. ACETYLPUTRESCINE-DEACETYLASE-RXNNo2
   2.18408e-05 prot_KAI7838515.1 [0] + pmet_ACETYLPUTRESCINE-DEACETYLASE-RXN [0] -> acetate [cytoplasm] + putrescine [cytoplasm]

322. ACETYLPUTRESCINE-DEACETYLASE-RXNNo3
   3.59621e-05 prot_KAI7843899.1 [0] + pmet_ACETYLPUTRESCINE-DEACETYLASE-RXN [0] -> acetate [cytoplasm] + putrescine [cytoplasm]

323. ACETYLPUTRESCINE-DEACETYLASE-RXNNo4
   2.51596e-05 prot_KAI7838657.1 [0] + pmet_ACETYLPUTRESCINE-DEACETYLASE-RXN [0] -> acetate [cytoplasm] + putrescine [cytoplasm]

324. RXN-11750No1
   3.38835e-05 prot_KAI7842983.1 [0] + pmet_RXN-11750 [0] -> Very-Long-Chain-Trans-23-Dehydroacyl-CoA [endoplasmicReticulum] + H2O [endoplasmicReticulum]

325. RXN-11750No2
   4.9895e-05 prot_KAI7840075.1 [0] + pmet_RXN-11750 [0] -> Very-Long-Chain-Trans-23-Dehydroacyl-CoA [endoplasmicReticulum] + H2O [endoplasmicReticulum]

326. CDPDIGLYSYN-RXNNo1
   1.68422e-05 prot_KAI7843445.1 [0] + pmet_CDPDIGLYSYN-RXN [0] -> CDPDIACYLGLYCEROL [endoplasmicReticulum] + diphosphate [endoplasmicReticulum]

327. CDPDIGLYSYN-RXNNo2
   0.000101939 prot_KAI7835882.1 [0] + pmet_CDPDIGLYSYN-RXN [0] -> CDPDIACYLGLYCEROL [endoplasmicReticulum] + diphosphate [endoplasmicReticulum]

328. CDPDIGLYSYN-RXNNo3
   6.15893e-05 prot_KAI7838586.1 [0] + pmet_CDPDIGLYSYN-RXN [0] -> CDPDIACYLGLYCEROL [endoplasmicReticulum] + diphosphate [endoplasmicReticulum]

329. RIBULP3EPIM-RXN_bNo1
   5.14027e-05 prot_KAI7845266.1 [0] + pmet_RIBULP3EPIM-RXN [boundary] ->

330. RIBULP3EPIM-RXN_bNo2
   4.02941e-05 prot_KAI7843112.1 [0] + pmet_RIBULP3EPIM-RXN [boundary] ->

331. ENZRXN-201-RXN_bNo1
   9.8314e-05 prot_KAI7845264.1 [0] + pmet_ENZRXN-201-RXN [boundary] ->

332. ENZRXN-201-RXN_bNo2
   2.31722e-05 prot_KAI7837710.1 [0] + pmet_ENZRXN-201-RXN [boundary] ->

333. ENZRXN-201-RXN_bNo3
   4.19743e-05 prot_KAI7840656.1 [0] + pmet_ENZRXN-201-RXN [boundary] ->

334. HOMOSERDEHYDROG-RXNNo1
   1.35951e-05 prot_KAI7836463.1 [0] + pmet_HOMOSERDEHYDROG-RXN [0] -> L-homoserine [mitochondrion] + NAD-P-OR-NOP [mitochondrion]

335. tRXN_HOMO-SER_mi_ch
   L-homoserine [mitochondrion] -> L-homoserine [chloroplast]

336. L-Homoserine:NAD+ oxidoreductase_mitochondrion
   NAD+ [mitochondrion] + L-homoserine [mitochondrion] -> pmet_R01773 [0]
   Genes: KAI7842465.1 or KAI7842466.1 or KAI7836463.1 Closed in the default model.

337. tRXN_HOMO-SER_mi_cy
   L-homoserine [mitochondrion] -> HOMO-SER [cytoplasm] Closed in the default model.

338. HOMOSERDEHYDROG-RXNNo2
   1.55154e-05 prot_KAI7842465.1 [0] + pmet_HOMOSERDEHYDROG-RXN [0] -> L-homoserine [mitochondrion] + NAD-P-OR-NOP [mitochondrion]

339. HOMOSERDEHYDROG-RXNNo3
   1.41898e-05 prot_KAI7842466.1 [0] + pmet_HOMOSERDEHYDROG-RXN [0] -> L-homoserine [mitochondrion] + NAD-P-OR-NOP [mitochondrion]

340. RXN-37No1
   1.25006e-05 prot_KAI7845087.1 [0] + pmet_RXN-37 [0] -> 4-acetamidobutanoate [cytoplasm] + NADH [cytoplasm] + 2 H+ [cytoplasm]

341. RXN-37No2
   4.04475e-05 prot_KAI7843054.1 [0] + pmet_RXN-37 [0] -> 4-acetamidobutanoate [cytoplasm] + NADH [cytoplasm] + 2 H+ [cytoplasm]

342. ANTHRANSYN-RXNNo1
   3.95059e-05 prot_KAI7841008.1 [0] + pmet_ANTHRANSYN-RXN [0] -> anthranilate [cytoplasm] + H+ [cytoplasm] + pyruvate [cytoplasm] + L-glutamate [cytoplasm]

343. ANTHRANSYN-RXNNo2
   1.03307e-05 prot_KAI7843038.1 [0] + pmet_ANTHRANSYN-RXN [0] -> anthranilate [cytoplasm] + H+ [cytoplasm] + pyruvate [cytoplasm] + L-glutamate [cytoplasm]

344. ANTHRANSYN-RXN_bNo1
   3.20747e-05 prot_KAI7841008.1 [0] + pmet_ANTHRANSYN-RXN [boundary] ->

345. ANTHRANSYN-RXN_bNo2
   1.00277e-05 prot_KAI7843038.1 [0] + pmet_ANTHRANSYN-RXN [boundary] ->

346. ALLYL-ALCOHOL-DEHYDROGENASE-RXNNo1
   9.8314e-05 prot_KAI7845264.1 [0] + pmet_ALLYL-ALCOHOL-DEHYDROGENASE-RXN [0] -> allyl alcohol [cytoplasm] + NADP+ [cytoplasm]

347. ALLYL-ALCOHOL-DEHYDROGENASE-RXNNo2
   2.53369e-05 prot_KAI7837710.1 [0] + pmet_ALLYL-ALCOHOL-DEHYDROGENASE-RXN [0] -> allyl alcohol [cytoplasm] + NADP+ [cytoplasm]

348. RXN-16272No1
   0.00103934 prot_KAI7839004.1 [0] + pmet_RXN-16272 [0] -> S-adenosyl-L-homocysteine [cytoplasm] + mitomycin B [cytoplasm]

349. RXN-16272No2
   0.000905371 prot_KAI7845081.1 [0] + pmet_RXN-16272 [0] -> S-adenosyl-L-homocysteine [cytoplasm] + mitomycin B [cytoplasm]

350. GLUTDECARBOX-RXNNo1
   5.29559e-05 prot_KAI7839398.1 [0] + pmet_GLUTDECARBOX-RXN [0] -> 4-aminobutanoate [cytoplasm] + CO2 [cytoplasm]

351. GLUTDECARBOX-RXNNo2
   5.26349e-05 prot_KAI7843098.1 [0] + pmet_GLUTDECARBOX-RXN [0] -> 4-aminobutanoate [cytoplasm] + CO2 [cytoplasm]

352. GLYCINE-AMINOTRANSFERASE-RXNNo1
   1.40504e-05 prot_KAI7845708.1 [0] + pmet_GLYCINE-AMINOTRANSFERASE-RXN [0] -> L-glutamate [thylakoidPlastid] + glyoxylate [thylakoidPlastid]

353. tRXN_GLYOX_th_cy
   glyoxylate [thylakoidPlastid] -> glyoxylate [cytoplasm] Closed in the default model.

354. GLYCINE-AMINOTRANSFERASE-RXNNo2
   2.37753e-05 prot_KAI7845835.1 [0] + pmet_GLYCINE-AMINOTRANSFERASE-RXN [0] -> L-glutamate [thylakoidPlastid] + glyoxylate [thylakoidPlastid]

355. GLYCINE-AMINOTRANSFERASE-RXN_bNo1
   1.36891e-05 prot_KAI7845708.1 [0] + pmet_GLYCINE-AMINOTRANSFERASE-RXN [boundary] ->

356. GLYCINE-AMINOTRANSFERASE-RXN_bNo2
   2.11848e-05 prot_KAI7845835.1 [0] + pmet_GLYCINE-AMINOTRANSFERASE-RXN [boundary] ->

357. MERCAPYSTRANS-RXNNo1
   5.1939e-06 prot_KAI7841183.1 [0] + pmet_MERCAPYSTRANS-RXN [0] -> hydrogen sulfide [cytoplasm] + Ox-Thioredoxin [cytoplasm] + pyruvate [cytoplasm]

358. MERCAPYSTRANS-RXNNo2
   7.64828e-06 prot_KAI7842175.1 [0] + pmet_MERCAPYSTRANS-RXN [0] -> hydrogen sulfide [cytoplasm] + Ox-Thioredoxin [cytoplasm] + pyruvate [cytoplasm]

359. RXN0-1461No1
   0.000264274 prot_KAI7842332.1 [0] + pmet_RXN0-1461 [0] -> 2 H2O [thylakoidPlastid] + 2 CO2 [thylakoidPlastid] + protoporphyrinogen IX [thylakoidPlastid]

360. tRXN_PROTOPORPHYRINOGEN_th_ch
   protoporphyrinogen IX [thylakoidPlastid] -> protoporphyrinogen IX [chloroplast]

361. RXN0-1461No2
   0.000141435 prot_KAI7837822.1 [0] + pmet_RXN0-1461 [0] -> 2 H2O [thylakoidPlastid] + 2 CO2 [thylakoidPlastid] + protoporphyrinogen IX [thylakoidPlastid]

362. RXN0-1461No3
   0.000190475 prot_KAI7840864.1 [0] + pmet_RXN0-1461 [0] -> 2 H2O [thylakoidPlastid] + 2 CO2 [thylakoidPlastid] + protoporphyrinogen IX [thylakoidPlastid]

363. TROPINE-DEHYDROGENASE-RXN_bNo1
   0.000115328 prot_KAI7838183.1 [0] + pmet_TROPINE-DEHYDROGENASE-RXN [boundary] ->

364. TROPINE-DEHYDROGENASE-RXN_bNo2
   0.000160183 prot_KAI7840203.1 [0] + pmet_TROPINE-DEHYDROGENASE-RXN [boundary] ->

365. 1.1.1.210-RXN_bNo1
   0.000105306 prot_KAI7845264.1 [0] + pmet_1.1.1.210-RXN [boundary] ->

366. 1.1.1.210-RXN_bNo2
   2.77037e-05 prot_KAI7837710.1 [0] + pmet_1.1.1.210-RXN [boundary] ->

367. RXN-20065No1
   3.1925e-05 prot_KAI7838879.1 [0] + pmet_RXN-20065 [0] -> 2 carbamate [cytoplasm] + H+ [cytoplasm]

368. RXN-20065No2
   1.45787e-05 prot_KAI7838880.1 [0] + pmet_RXN-20065 [0] -> 2 carbamate [cytoplasm] + H+ [cytoplasm]

369. RXN-20065No3
   2.37594e-05 prot_KAI7838881.1 [0] + pmet_RXN-20065 [0] -> 2 carbamate [cytoplasm] + H+ [cytoplasm]

370. PROSTAGLANDIN-E-SYNTHASE-RXNNo1
   5.67884e-06 prot_KAI7838862.1 [0] + pmet_PROSTAGLANDIN-E-SYNTHASE-RXN [0] -> prostaglandin E2 [mitochondrion]

371. PROSTAGLANDIN-E-SYNTHASE-RXNNo2
   6.99485e-06 prot_KAI7838863.1 [0] + pmet_PROSTAGLANDIN-E-SYNTHASE-RXN [0] -> prostaglandin E2 [mitochondrion]

372. RXN-11357No1
   6.01322e-06 prot_KAI7838111.1 [0] + pmet_RXN-11357 [0] -> prolycopene [cytoplasm] + ETR-Quinols [cytoplasm]

373. RXN-11357No2
   7.18915e-06 prot_KAI7838112.1 [0] + pmet_RXN-11357 [0] -> prolycopene [cytoplasm] + ETR-Quinols [cytoplasm]

374. GAPOXNPHOSPHN-RXNNo1
   3.76213e-06 prot_KAI7839438.1 [0] + pmet_GAPOXNPHOSPHN-RXN [0] -> 3-phospho-D-glyceroyl phosphate [cytoplasm] + NADH [cytoplasm] + H+ [cytoplasm]

375. GAPOXNPHOSPHN-RXNNo2
   2.61168e-06 prot_KAI7835403.1 [0] + pmet_GAPOXNPHOSPHN-RXN [0] -> 3-phospho-D-glyceroyl phosphate [cytoplasm] + NADH [cytoplasm] + H+ [cytoplasm]

376. GAPOXNPHOSPHN-RXNNo3
   6.69326e-06 prot_KAI7837751.1 [0] + pmet_GAPOXNPHOSPHN-RXN [0] -> 3-phospho-D-glyceroyl phosphate [cytoplasm] + NADH [cytoplasm] + H+ [cytoplasm]

377. GAPOXNPHOSPHN-RXNNo4
   2.95298e-06 prot_KAI7835402.1 [0] + pmet_GAPOXNPHOSPHN-RXN [0] -> 3-phospho-D-glyceroyl phosphate [cytoplasm] + NADH [cytoplasm] + H+ [cytoplasm]

378. GAPOXNPHOSPHN-RXN_bNo1
   5.56054e-06 prot_KAI7839438.1 [0] + pmet_GAPOXNPHOSPHN-RXN [boundary] ->

379. GAPOXNPHOSPHN-RXN_bNo2
   3.44116e-06 prot_KAI7835403.1 [0] + pmet_GAPOXNPHOSPHN-RXN [boundary] ->

380. GAPOXNPHOSPHN-RXN_bNo3
   6.55388e-06 prot_KAI7837751.1 [0] + pmet_GAPOXNPHOSPHN-RXN [boundary] ->

381. GAPOXNPHOSPHN-RXN_bNo4
   4.13316e-06 prot_KAI7835402.1 [0] + pmet_GAPOXNPHOSPHN-RXN [boundary] ->

382. THIOSULFATE-SULFURTRANSFERASE-RXNNo1
   3.2258e-06 prot_KAI7841183.1 [0] + pmet_THIOSULFATE-SULFURTRANSFERASE-RXN [0] -> thiocyanate [cytoplasm] + sulfite [cytoplasm] + 2 H+ [cytoplasm]

383. THIOSULFATE-SULFURTRANSFERASE-RXNNo2
   4.61084e-06 prot_KAI7842175.1 [0] + pmet_THIOSULFATE-SULFURTRANSFERASE-RXN [0] -> thiocyanate [cytoplasm] + sulfite [cytoplasm] + 2 H+ [cytoplasm]

384. RXN-11783No1
   0.000137285 prot_KAI7842359.1 [0] + pmet_RXN-11783 [0] -> (2E,4E,6E)-2,6-dimethylocta-2,4,6-trienedial [thylakoidPlastid] + all-trans-retinal [thylakoidPlastid]

385. RXN-11783No2
   0.000105255 prot_KAI7841152.1 [0] + pmet_RXN-11783 [0] -> (2E,4E,6E)-2,6-dimethylocta-2,4,6-trienedial [thylakoidPlastid] + all-trans-retinal [thylakoidPlastid]

386. RXN-11783No3
   0.000108639 prot_KAI7841153.1 [0] + pmet_RXN-11783 [0] -> (2E,4E,6E)-2,6-dimethylocta-2,4,6-trienedial [thylakoidPlastid] + all-trans-retinal [thylakoidPlastid]

387. RXN-1224No1
   0.000280483 prot_KAI7844922.1 [0] + pmet_RXN-1224 [0] -> H+ [mitochondrion] + SULFOQUINOVOSYLDIACYLGLYCEROL [mitochondrion] + UDP [mitochondrion]

388. RXN-1224No2
   0.000362163 prot_KAI7843341.1 [0] + pmet_RXN-1224 [0] -> H+ [mitochondrion] + SULFOQUINOVOSYLDIACYLGLYCEROL [mitochondrion] + UDP [mitochondrion]

389. L-GLN-FRUCT-6-P-AMINOTRANS-RXN_bNo1
   1.30931e-05 prot_KAI7844925.1 [0] + pmet_L-GLN-FRUCT-6-P-AMINOTRANS-RXN [boundary] ->

390. L-GLN-FRUCT-6-P-AMINOTRANS-RXN_bNo2
   2.04631e-05 prot_KAI7836183.1 [0] + pmet_L-GLN-FRUCT-6-P-AMINOTRANS-RXN [boundary] ->

391. L-GLN-FRUCT-6-P-AMINOTRANS-RXN_bNo3
   2.23746e-05 prot_KAI7841030.1 [0] + pmet_L-GLN-FRUCT-6-P-AMINOTRANS-RXN [boundary] ->

392. RXN-10817No1
   6.02748e-06 prot_KAI7845494.1 [0] + pmet_RXN-10817 [0] -> ammonium [extracellular] + hydrogen peroxide [extracellular] + phenylacetaldehyde [extracellular]

393. RXN-10817No2
   1.18314e-05 prot_KAI7838053.1 [0] + pmet_RXN-10817 [0] -> ammonium [extracellular] + hydrogen peroxide [extracellular] + phenylacetaldehyde [extracellular]

394. RXN-13697_bNo1
   1.68327e-06 prot_KAI7841624.1 [0] + pmet_RXN-13697 [boundary] ->

395. RXN-13697_bNo2
   2.5422e-06 prot_KAI7842681.1 [0] + pmet_RXN-13697 [boundary] ->

396. RXN-13697_bNo3
   9.79288e-07 prot_KAI7840509.1 [0] + pmet_RXN-13697 [boundary] ->

397. RXN-19387No1
   1.23155e-05 prot_KAI7840058.1 [0] + pmet_RXN-19387 [0] -> glycolaldehyde [cytoplasm] + NAD-P-OR-NOP [cytoplasm]

398. 2,3-dihydroxy-isovalerate:NADP+ oxidoreductase (isomerizing);2,3-dihydroxy-isovalerate isomeroreductase, EC 1.1.1.383
   (2R)-2,3-dihydroxy-3-methylbutanoate [cytoplasm] + NAD-P-OR-NOP [cytoplasm] -> pmet_RXN-16061 [0]
   Genes: KAI7837625.1 or KAI7837624.1 or KAI7837626.1

399. RXN-16061No1
   0.000154851 prot_KAI7837624.1 [0] + pmet_RXN-16061 [0] -> (S)-2-acetolactate [cytoplasm] + NADH-P-OR-NOP [cytoplasm] + H+ [cytoplasm]

400. RXN-16061No2
   3.18363e-05 prot_KAI7837625.1 [0] + pmet_RXN-16061 [0] -> (S)-2-acetolactate [cytoplasm] + NADH-P-OR-NOP [cytoplasm] + H+ [cytoplasm]

401. RXN-16061No3
   0.000118143 prot_KAI7837626.1 [0] + pmet_RXN-16061 [0] -> (S)-2-acetolactate [cytoplasm] + NADH-P-OR-NOP [cytoplasm] + H+ [cytoplasm]

402. RXN-19387No2
   5.03788e-05 prot_KAI7842709.1 [0] + pmet_RXN-19387 [0] -> glycolaldehyde [cytoplasm] + NAD-P-OR-NOP [cytoplasm]

403. RXN-19387No3
   1.46499e-05 prot_KAI7839602.1 [0] + pmet_RXN-19387 [0] -> glycolaldehyde [cytoplasm] + NAD-P-OR-NOP [cytoplasm]

404. RXN-16061_bNo1
   0.000137468 prot_KAI7837624.1 [0] + pmet_RXN-16061 [boundary] ->

405. RXN-16061_bNo2
   4.16177e-05 prot_KAI7837625.1 [0] + pmet_RXN-16061 [boundary] ->

406. RXN-16061_bNo3
   0.00010805 prot_KAI7837626.1 [0] + pmet_RXN-16061 [boundary] ->

407. DGDPKIN-RXNNo1
   2.04551e-05 prot_KAI7839914.1 [0] + pmet_DGDPKIN-RXN [0] -> dGTP [cytoplasm] + ADP [cytoplasm]

408. DGDPKIN-RXNNo2
   2.30401e-05 prot_KAI7840054.1 [0] + pmet_DGDPKIN-RXN [0] -> dGTP [cytoplasm] + ADP [cytoplasm]

409. DGDPKIN-RXNNo3
   1.27033e-05 prot_KAI7844367.1 [0] + pmet_DGDPKIN-RXN [0] -> dGTP [cytoplasm] + ADP [cytoplasm]

410. DGDPKIN-RXNNo4
   9.25494e-06 prot_KAI7845218.1 [0] + pmet_DGDPKIN-RXN [0] -> dGTP [cytoplasm] + ADP [cytoplasm]

411. DGDPKIN-RXNNo5
   3.19814e-05 prot_KAI7845554.1 [0] + pmet_DGDPKIN-RXN [0] -> dGTP [cytoplasm] + ADP [cytoplasm]

412. PYRUVATE-DEHYDROGENASE-NADP+-RXN_bNo1
   1.06115e-05 prot_KAI7839642.1 [0] + pmet_PYRUVATE-DEHYDROGENASE-NADP+-RXN [boundary] ->

413. PYRUVATE-DEHYDROGENASE-NADP+-RXN_bNo2
   7.87939e-06 prot_KAI7839639.1 [0] + pmet_PYRUVATE-DEHYDROGENASE-NADP+-RXN [boundary] ->

414. RXN-20594No1
   3.24826e-05 prot_KAI7837959.1 [0] + pmet_RXN-20594 [0] -> 3 CO2 [cytoplasm] + 3 formaldehyde [cytoplasm] + Histone-H3-K4 [cytoplasm] + 3 succinate [cytoplasm]

415. RXN-20594No2
   1.85874e-05 prot_KAI7844107.1 [0] + pmet_RXN-20594 [0] -> 3 CO2 [cytoplasm] + 3 formaldehyde [cytoplasm] + Histone-H3-K4 [cytoplasm] + 3 succinate [cytoplasm]

416. RXN-20594No3
   2.3227e-05 prot_KAI7839948.1 [0] + pmet_RXN-20594 [0] -> 3 CO2 [cytoplasm] + 3 formaldehyde [cytoplasm] + Histone-H3-K4 [cytoplasm] + 3 succinate [cytoplasm]

417. RXN-20594No4
   1.85874e-05 prot_KAI7844106.1 [0] + pmet_RXN-20594 [0] -> 3 CO2 [cytoplasm] + 3 formaldehyde [cytoplasm] + Histone-H3-K4 [cytoplasm] + 3 succinate [cytoplasm]

418. PYRNUTRANSHYDROGEN-RXNNo1
   1.60556e-05 prot_KAI7839466.1 [0] + pmet_PYRNUTRANSHYDROGEN-RXN [0] -> NADP+ [mitochondrion] + NADH [mitochondrion]

419. PYRNUTRANSHYDROGEN-RXNNo2
   1.26531e-05 prot_KAI7844259.1 [0] + pmet_PYRNUTRANSHYDROGEN-RXN [0] -> NADP+ [mitochondrion] + NADH [mitochondrion]

420. PYRNUTRANSHYDROGEN-RXN_bNo1
   1.0273e-05 prot_KAI7839466.1 [0] + pmet_PYRNUTRANSHYDROGEN-RXN [boundary] ->

421. PYRNUTRANSHYDROGEN-RXN_bNo2
   1.05834e-05 prot_KAI7844259.1 [0] + pmet_PYRNUTRANSHYDROGEN-RXN [boundary] ->

422. ALDHDEHYDROG-RXNNo1
   1.29569e-05 prot_KAI7845087.1 [0] + pmet_ALDHDEHYDROG-RXN [0] -> 2 H+ [mitochondrion] + NADH [mitochondrion] + Carboxylates [mitochondrion]

423. ALDHDEHYDROG-RXNNo2
   4.42259e-05 prot_KAI7843054.1 [0] + pmet_ALDHDEHYDROG-RXN [0] -> 2 H+ [mitochondrion] + NADH [mitochondrion] + Carboxylates [mitochondrion]

424. RXN0-2023No1
   8.79373e-05 prot_KAI7843379.1 [0] + pmet_RXN0-2023 [0] -> TusE-L-cysteine [endoplasmicReticulum] + tRNA-2-thiouridine34 [endoplasmicReticulum] + H+ [endoplasmicReticulum] + diphosphate [endoplasmicReticulum] + Acceptor [endoplasmicReticulum] + AMP [endoplasmicReticulum]

425. RXN0-2023No2
   0.000164313 prot_KAI7837147.1 [0] + pmet_RXN0-2023 [0] -> TusE-L-cysteine [endoplasmicReticulum] + tRNA-2-thiouridine34 [endoplasmicReticulum] + H+ [endoplasmicReticulum] + diphosphate [endoplasmicReticulum] + Acceptor [endoplasmicReticulum] + AMP [endoplasmicReticulum]

426. PROCOLLAGEN-PROLINE-3-DIOXYGENASE-RXNNo1
   2.75099e-05 prot_KAI7842101.1 [0] + pmet_PROCOLLAGEN-PROLINE-3-DIOXYGENASE-RXN [0] -> CO2 [cytoplasm] + PROCOLLAGEN-3-HYDROXY-L-PROLINE [cytoplasm] + succinate [cytoplasm]

427. PROCOLLAGEN-PROLINE-3-DIOXYGENASE-RXNNo2
   3.09886e-05 prot_KAI7843867.1 [0] + pmet_PROCOLLAGEN-PROLINE-3-DIOXYGENASE-RXN [0] -> CO2 [cytoplasm] + PROCOLLAGEN-3-HYDROXY-L-PROLINE [cytoplasm] + succinate [cytoplasm]

428. PROCOLLAGEN-PROLINE-3-DIOXYGENASE-RXNNo3
   1.83541e-05 prot_KAI7844199.1 [0] + pmet_PROCOLLAGEN-PROLINE-3-DIOXYGENASE-RXN [0] -> CO2 [cytoplasm] + PROCOLLAGEN-3-HYDROXY-L-PROLINE [cytoplasm] + succinate [cytoplasm]

429. PROCOLLAGEN-PROLINE-3-DIOXYGENASE-RXNNo4
   1.74199e-05 prot_KAI7845440.1 [0] + pmet_PROCOLLAGEN-PROLINE-3-DIOXYGENASE-RXN [0] -> CO2 [cytoplasm] + PROCOLLAGEN-3-HYDROXY-L-PROLINE [cytoplasm] + succinate [cytoplasm]

430. PROCOLLAGEN-PROLINE-3-DIOXYGENASE-RXNNo5
   1.70857e-05 prot_KAI7835341.1 [0] + pmet_PROCOLLAGEN-PROLINE-3-DIOXYGENASE-RXN [0] -> CO2 [cytoplasm] + PROCOLLAGEN-3-HYDROXY-L-PROLINE [cytoplasm] + succinate [cytoplasm]

431. PROCOLLAGEN-PROLINE-3-DIOXYGENASE-RXNNo6
   2.23352e-05 prot_KAI7836477.1 [0] + pmet_PROCOLLAGEN-PROLINE-3-DIOXYGENASE-RXN [0] -> CO2 [cytoplasm] + PROCOLLAGEN-3-HYDROXY-L-PROLINE [cytoplasm] + succinate [cytoplasm]

432. PROCOLLAGEN-PROLINE-3-DIOXYGENASE-RXNNo7
   6.59055e-06 prot_KAI7837115.1 [0] + pmet_PROCOLLAGEN-PROLINE-3-DIOXYGENASE-RXN [0] -> CO2 [cytoplasm] + PROCOLLAGEN-3-HYDROXY-L-PROLINE [cytoplasm] + succinate [cytoplasm]

433. PROCOLLAGEN-PROLINE-3-DIOXYGENASE-RXNNo8
   1.73737e-05 prot_KAI7837420.1 [0] + pmet_PROCOLLAGEN-PROLINE-3-DIOXYGENASE-RXN [0] -> CO2 [cytoplasm] + PROCOLLAGEN-3-HYDROXY-L-PROLINE [cytoplasm] + succinate [cytoplasm]

434. PROCOLLAGEN-PROLINE-3-DIOXYGENASE-RXNNo9
   3.21041e-05 prot_KAI7838001.1 [0] + pmet_PROCOLLAGEN-PROLINE-3-DIOXYGENASE-RXN [0] -> CO2 [cytoplasm] + PROCOLLAGEN-3-HYDROXY-L-PROLINE [cytoplasm] + succinate [cytoplasm]

435. PROCOLLAGEN-PROLINE-3-DIOXYGENASE-RXNNo10
   1.73084e-05 prot_KAI7840251.1 [0] + pmet_PROCOLLAGEN-PROLINE-3-DIOXYGENASE-RXN [0] -> CO2 [cytoplasm] + PROCOLLAGEN-3-HYDROXY-L-PROLINE [cytoplasm] + succinate [cytoplasm]

436. PROCOLLAGEN-PROLINE-3-DIOXYGENASE-RXNNo11
   1.60982e-05 prot_KAI7840714.1 [0] + pmet_PROCOLLAGEN-PROLINE-3-DIOXYGENASE-RXN [0] -> CO2 [cytoplasm] + PROCOLLAGEN-3-HYDROXY-L-PROLINE [cytoplasm] + succinate [cytoplasm]

437. SULFATE-ADENYLYLTRANS-RXN_bNo1
   3.34995e-05 prot_KAI7837089.1 [0] + pmet_SULFATE-ADENYLYLTRANS-RXN [boundary] ->

438. SULFATE-ADENYLYLTRANS-RXN_bNo2
   1.35411e-05 prot_KAI7837374.1 [0] + pmet_SULFATE-ADENYLYLTRANS-RXN [boundary] ->

439. SULFATE-ADENYLYLTRANS-RXN_bNo3
   2.47103e-05 prot_KAI7840385.1 [0] + pmet_SULFATE-ADENYLYLTRANS-RXN [boundary] ->

440. SULFATE-ADENYLYLTRANS-RXN_bNo4
   5.11179e-05 prot_KAI7840718.1 [0] + pmet_SULFATE-ADENYLYLTRANS-RXN [boundary] ->

441. SULFATE-ADENYLYLTRANS-RXN_bNo5
   9.57026e-06 prot_KAI7842613.1 [0] + pmet_SULFATE-ADENYLYLTRANS-RXN [boundary] ->

442. SUPEROX-DISMUT-RXNNo1
   1.06977e-05 prot_KAI7841253.1 [0] + pmet_SUPEROX-DISMUT-RXN [0] -> hydrogen peroxide [mitochondrion] + oxygen [mitochondrion]

443. SUPEROX-DISMUT-RXNNo2
   6.07641e-06 prot_KAI7840326.1 [0] + pmet_SUPEROX-DISMUT-RXN [0] -> hydrogen peroxide [mitochondrion] + oxygen [mitochondrion]

444. SUPEROX-DISMUT-RXNNo3
   1.31761e-05 prot_KAI7844572.1 [0] + pmet_SUPEROX-DISMUT-RXN [0] -> hydrogen peroxide [mitochondrion] + oxygen [mitochondrion]

445. SUPEROX-DISMUT-RXNNo4
   6.52903e-06 prot_KAI7840677.1 [0] + pmet_SUPEROX-DISMUT-RXN [0] -> hydrogen peroxide [mitochondrion] + oxygen [mitochondrion]

446. PABASYN-RXN_bNo1
   1.11164e-05 prot_KAI7840842.1 [0] + pmet_PABASYN-RXN [boundary] ->

447. PABASYN-RXN_bNo2
   4.11568e-06 prot_KAI7841835.1 [0] + pmet_PABASYN-RXN [boundary] ->

448. PEPTIDYLPROLYL-ISOMERASE-RXN_bNo1
   1.3465e-05 prot_KAI7842101.1 [0] + pmet_PEPTIDYLPROLYL-ISOMERASE-RXN [boundary] ->

449. PEPTIDYLPROLYL-ISOMERASE-RXN_bNo2
   1.70857e-05 prot_KAI7843867.1 [0] + pmet_PEPTIDYLPROLYL-ISOMERASE-RXN [boundary] ->

450. PEPTIDYLPROLYL-ISOMERASE-RXN_bNo3
   1.1065e-05 prot_KAI7844199.1 [0] + pmet_PEPTIDYLPROLYL-ISOMERASE-RXN [boundary] ->

451. PEPTIDYLPROLYL-ISOMERASE-RXN_bNo4
   9.04936e-06 prot_KAI7845440.1 [0] + pmet_PEPTIDYLPROLYL-ISOMERASE-RXN [boundary] ->

452. PEPTIDYLPROLYL-ISOMERASE-RXN_bNo5
   9.42027e-06 prot_KAI7835341.1 [0] + pmet_PEPTIDYLPROLYL-ISOMERASE-RXN [boundary] ->

453. PEPTIDYLPROLYL-ISOMERASE-RXN_bNo6
   1.03003e-05 prot_KAI7836477.1 [0] + pmet_PEPTIDYLPROLYL-ISOMERASE-RXN [boundary] ->

454. PEPTIDYLPROLYL-ISOMERASE-RXN_bNo7
   5.04156e-06 prot_KAI7837115.1 [0] + pmet_PEPTIDYLPROLYL-ISOMERASE-RXN [boundary] ->

455. PEPTIDYLPROLYL-ISOMERASE-RXN_bNo8
   1.04739e-05 prot_KAI7837420.1 [0] + pmet_PEPTIDYLPROLYL-ISOMERASE-RXN [boundary] ->

456. PEPTIDYLPROLYL-ISOMERASE-RXN_bNo9
   2.24605e-05 prot_KAI7838001.1 [0] + pmet_PEPTIDYLPROLYL-ISOMERASE-RXN [boundary] ->

457. PEPTIDYLPROLYL-ISOMERASE-RXN_bNo10
   1.01285e-05 prot_KAI7840251.1 [0] + pmet_PEPTIDYLPROLYL-ISOMERASE-RXN [boundary] ->

458. PEPTIDYLPROLYL-ISOMERASE-RXN_bNo11
   9.42027e-06 prot_KAI7840714.1 [0] + pmet_PEPTIDYLPROLYL-ISOMERASE-RXN [boundary] ->

459. RXN-10778No1
   1.70708e-05 prot_KAI7841213.1 [0] + pmet_RXN-10778 [0] -> 5-hydroxyindole acetaldehyde [cytoplasm] + ammonium [cytoplasm] + hydrogen peroxide [cytoplasm]

460. RXN-10778No2
   2.28425e-05 prot_KAI7842911.1 [0] + pmet_RXN-10778 [0] -> 5-hydroxyindole acetaldehyde [cytoplasm] + ammonium [cytoplasm] + hydrogen peroxide [cytoplasm]

Subsystem: Transport